# Metabolism of xenobiotics by cytochrome P450 - Ruditapes philippinarum (Manila clam)
KEGG pathway rphi00980
Organism: Ruditapes philippinarum (Manila clam) (Eukaryotes > Animals > other Protostomes > Mollusks)
Derived from the reference map by orthology, which does not show that the pathway is active here.
Class: Metabolism > Xenobiotics biodegradation and metabolism

Reactions
- Naphthalene => (1S,2R)-Naphthalene 1,2-oxide + (1R,2S)-Naphthalene 1,2-oxide. Naphthalene + NADPH + Oxygen + H+ <=> (1R,2S)-Naphthalene 1,2-oxide + NADP+ + H2O (R07000, EC 1.14.14.1). Catalysed by cytochrome P450 family 1 subfamily A1: 132713371, 132719301, 132727684, 132731161, 132731163, 132733404, 132733414, 132736383, 132738690, 132744217, 132754874, 132757640; cytochrome P450 family 2 subfamily F: 132736854.
- (1R,2S)-Naphthalene 1,2-oxide => (1R)-Hydroxy-(2R)-glutathionyl-1,2-dihydronaphthalene. (1R,2S)-Naphthalene 1,2-oxide + Glutathione <=> (1R)-Hydroxy-(2R)-glutathionyl-1,2-dihydronaphthalene (R07002, EC 2.5.1.18). Catalysed by glutathione S-transferase: 132713089, 132713612, 132713613, 132723386, 132726475, 132726477, 132727262, 132727263, 132727264, 132727267, 132729856, 132732263, 132734618, 132734623, 132734624, 132734636, 132734837, 132736910, 132738935, 132743480, 132745077, 132747129, 132747544, 132747546, 132749096, 132751562, 132753979, 132755093, 132755938, 132755940, 132755941, 132755942, 132756838, 132757180, 132757793, 132758687, 132759988, 132759990; prostaglandin-H2 D-isomerase / glutathione transferase: 132723000, 132724275, 132756837; glutathione S-transferase kappa 1: 132721786; glutathione S-transferase P: 132720216, 132720217, 132739157, 132760502.
- 1,2-Dihydronaphthalene-1,2-diol => Naphthalene-1,2-diol. 1,2-Dihydronaphthalene-1,2-diol + NADP+ <=> Naphthalene-1,2-diol + NADPH + H+ (R07015, EC 1.3.1.20). Catalysed by dihydrodiol dehydrogenase / D-xylose 1-dehydrogenase (NADP): 132733099, 132738725, 132758982.
- (1S,2R)-Naphthalene 1,2-oxide => (1R)-Glutathionyl-(2R)-hydroxy-1,2-dihydronaphthalene. (1S,2R)-Naphthalene 1,2-oxide + Glutathione <=> (1R)-Glutathionyl-(2R)-hydroxy-1,2-dihydronaphthalene (R07003, EC 2.5.1.18). Catalysed by glutathione S-transferase: 132713089, 132713612, 132713613, 132723386, 132726475, 132726477, 132727262, 132727263, 132727264, 132727267, 132729856, 132732263, 132734618, 132734623, 132734624, 132734636, 132734837, 132736910, 132738935, 132743480, 132745077, 132747129, 132747544, 132747546, 132749096, 132751562, 132753979, 132755093, 132755938, 132755940, 132755941, 132755942, 132756838, 132757180, 132757793, 132758687, 132759988, 132759990; prostaglandin-H2 D-isomerase / glutathione transferase: 132723000, 132724275, 132756837; glutathione S-transferase kappa 1: 132721786; glutathione S-transferase P: 132720216, 132720217, 132739157, 132760502.
- (1S,2R)-Naphthalene 1,2-oxide => (1S)-Hydroxy-(2S)-glutathionyl-1,2-dihydronaphthalene. (1S,2R)-Naphthalene 1,2-oxide + Glutathione <=> (1S)-Hydroxy-(2S)-glutathionyl-1,2-dihydronaphthalene (R07004, EC 2.5.1.18). Catalysed by glutathione S-transferase: 132713089, 132713612, 132713613, 132723386, 132726475, 132726477, 132727262, 132727263, 132727264, 132727267, 132729856, 132732263, 132734618, 132734623, 132734624, 132734636, 132734837, 132736910, 132738935, 132743480, 132745077, 132747129, 132747544, 132747546, 132749096, 132751562, 132753979, 132755093, 132755938, 132755940, 132755941, 132755942, 132756838, 132757180, 132757793, 132758687, 132759988, 132759990; prostaglandin-H2 D-isomerase / glutathione transferase: 132723000, 132724275, 132756837; glutathione S-transferase kappa 1: 132721786; glutathione S-transferase P: 132720216, 132720217, 132739157, 132760502.
- Naphthalene => (1S,2R)-Naphthalene 1,2-oxide + (1R,2S)-Naphthalene 1,2-oxide. Naphthalene + NADPH + Oxygen + H+ <=> (1S,2R)-Naphthalene 1,2-oxide + NADP+ + H2O (R07001, EC 1.14.14.1). Catalysed by cytochrome P450 family 1 subfamily A1: 132713371, 132719301, 132727684, 132731161, 132731163, 132733404, 132733414, 132736383, 132738690, 132744217, 132754874, 132757640; cytochrome P450 family 2 subfamily F: 132736854.
- 1-Nitronaphthalene => 1-Nitronaphthalene-5,6-oxide + 1-Nitronaphthalene-7,8-oxide. 1-Nitronaphthalene + NADPH + Oxygen + H+ <=> 1-Nitronaphthalene-7,8-oxide + NADP+ + H2O (R07021, EC 1.14.14.1). Catalysed by cytochrome P450 family 1 subfamily A1: 132713371, 132719301, 132727684, 132731161, 132731163, 132733404, 132733414, 132736383, 132738690, 132744217, 132754874, 132757640.
- 1-Nitronaphthalene-7,8-oxide => 1-Nitro-7-hydroxy-8-glutathionyl-7,8-dihydronaphthalene. 1-Nitronaphthalene-7,8-oxide + Glutathione <=> 1-Nitro-7-hydroxy-8-glutathionyl-7,8-dihydronaphthalene (R07023, EC 2.5.1.18). Catalysed by glutathione S-transferase: 132713089, 132713612, 132713613, 132723386, 132726475, 132726477, 132727262, 132727263, 132727264, 132727267, 132729856, 132732263, 132734618, 132734623, 132734624, 132734636, 132734837, 132736910, 132738935, 132743480, 132745077, 132747129, 132747544, 132747546, 132749096, 132751562, 132753979, 132755093, 132755938, 132755940, 132755941, 132755942, 132756838, 132757180, 132757793, 132758687, 132759988, 132759990; prostaglandin-H2 D-isomerase / glutathione transferase: 132723000, 132724275, 132756837; glutathione S-transferase kappa 1: 132721786; glutathione S-transferase P: 132720216, 132720217, 132739157, 132760502.
- 1-Nitronaphthalene-7,8-oxide => 1-Nitro-7-glutathionyl-8-hydroxy-7,8-dihydronaphthalene. 1-Nitronaphthalene-7,8-oxide + Glutathione <=> 1-Nitro-7-glutathionyl-8-hydroxy-7,8-dihydronaphthalene (R07024, EC 2.5.1.18). Catalysed by glutathione S-transferase: 132713089, 132713612, 132713613, 132723386, 132726475, 132726477, 132727262, 132727263, 132727264, 132727267, 132729856, 132732263, 132734618, 132734623, 132734624, 132734636, 132734837, 132736910, 132738935, 132743480, 132745077, 132747129, 132747544, 132747546, 132749096, 132751562, 132753979, 132755093, 132755938, 132755940, 132755941, 132755942, 132756838, 132757180, 132757793, 132758687, 132759988, 132759990; prostaglandin-H2 D-isomerase / glutathione transferase: 132723000, 132724275, 132756837; glutathione S-transferase kappa 1: 132721786; glutathione S-transferase P: 132720216, 132720217, 132739157, 132760502.
- 1-Nitronaphthalene-5,6-oxide => 1-Nitro-5-hydroxy-6-glutathionyl-5,6-dihydronaphthalene. 1-Nitronaphthalene-5,6-oxide + Glutathione <=> 1-Nitro-5-hydroxy-6-glutathionyl-5,6-dihydronaphthalene (R07025, EC 2.5.1.18). Catalysed by glutathione S-transferase: 132713089, 132713612, 132713613, 132723386, 132726475, 132726477, 132727262, 132727263, 132727264, 132727267, 132729856, 132732263, 132734618, 132734623, 132734624, 132734636, 132734837, 132736910, 132738935, 132743480, 132745077, 132747129, 132747544, 132747546, 132749096, 132751562, 132753979, 132755093, 132755938, 132755940, 132755941, 132755942, 132756838, 132757180, 132757793, 132758687, 132759988, 132759990; prostaglandin-H2 D-isomerase / glutathione transferase: 132723000, 132724275, 132756837; glutathione S-transferase kappa 1: 132721786; glutathione S-transferase P: 132720216, 132720217, 132739157, 132760502.
- 1-Nitronaphthalene-5,6-oxide => 1-Nitro-5-glutathionyl-6-hydroxy-5,6-dihydronaphthalene. 1-Nitronaphthalene-5,6-oxide + Glutathione <=> 1-Nitro-5-glutathionyl-6-hydroxy-5,6-dihydronaphthalene (R07026, EC 2.5.1.18). Catalysed by glutathione S-transferase: 132713089, 132713612, 132713613, 132723386, 132726475, 132726477, 132727262, 132727263, 132727264, 132727267, 132729856, 132732263, 132734618, 132734623, 132734624, 132734636, 132734837, 132736910, 132738935, 132743480, 132745077, 132747129, 132747544, 132747546, 132749096, 132751562, 132753979, 132755093, 132755938, 132755940, 132755941, 132755942, 132756838, 132757180, 132757793, 132758687, 132759988, 132759990; prostaglandin-H2 D-isomerase / glutathione transferase: 132723000, 132724275, 132756837; glutathione S-transferase kappa 1: 132721786; glutathione S-transferase P: 132720216, 132720217, 132739157, 132760502.
- 1-Nitronaphthalene => 1-Nitronaphthalene-5,6-oxide + 1-Nitronaphthalene-7,8-oxide. 1-Nitronaphthalene + NADPH + Oxygen + H+ <=> 1-Nitronaphthalene-5,6-oxide + NADP+ + H2O (R07022, EC 1.14.14.1). Catalysed by cytochrome P450 family 1 subfamily A1: 132713371, 132719301, 132727684, 132731161, 132731163, 132733404, 132733414, 132736383, 132738690, 132744217, 132754874, 132757640.
- Bromobenzene-3,4-oxide => 3,4-Dihydro-3-hydroxy-4-S-glutathionyl bromobenzene. Bromobenzene-3,4-oxide + Glutathione <=> 3,4-Dihydro-3-hydroxy-4-S-glutathionyl bromobenzene (R07069, EC 2.5.1.18). Catalysed by glutathione S-transferase: 132713089, 132713612, 132713613, 132723386, 132726475, 132726477, 132727262, 132727263, 132727264, 132727267, 132729856, 132732263, 132734618, 132734623, 132734624, 132734636, 132734837, 132736910, 132738935, 132743480, 132745077, 132747129, 132747544, 132747546, 132749096, 132751562, 132753979, 132755093, 132755938, 132755940, 132755941, 132755942, 132756838, 132757180, 132757793, 132758687, 132759988, 132759990; prostaglandin-H2 D-isomerase / glutathione transferase: 132723000, 132724275, 132756837; glutathione S-transferase kappa 1: 132721786; glutathione S-transferase P: 132720216, 132720217, 132739157, 132760502.
- Bromobenzene-2,3-oxide => 2,3-Dihydro-2-S-glutathionyl-3-hydroxy bromobenzene. Bromobenzene-2,3-oxide + Glutathione <=> 2,3-Dihydro-2-S-glutathionyl-3-hydroxy bromobenzene (R07070, EC 2.5.1.18). Catalysed by glutathione S-transferase: 132713089, 132713612, 132713613, 132723386, 132726475, 132726477, 132727262, 132727263, 132727264, 132727267, 132729856, 132732263, 132734618, 132734623, 132734624, 132734636, 132734837, 132736910, 132738935, 132743480, 132745077, 132747129, 132747544, 132747546, 132749096, 132751562, 132753979, 132755093, 132755938, 132755940, 132755941, 132755942, 132756838, 132757180, 132757793, 132758687, 132759988, 132759990; prostaglandin-H2 D-isomerase / glutathione transferase: 132723000, 132724275, 132756837; glutathione S-transferase kappa 1: 132721786; glutathione S-transferase P: 132720216, 132720217, 132739157, 132760502.
- Benzo[a]pyrene => Benzo[a]pyrene-4,5-oxide + Benzo[a]pyrene-9,10-oxide + Benzo[a]pyrene-7,8-oxide. Benzo[a]pyrene + NADPH + Oxygen + H+ <=> Benzo[a]pyrene-9,10-oxide + NADP+ + H2O (R07079, EC 1.14.14.1). Catalysed by cytochrome P450 family 1 subfamily A1: 132713371, 132719301, 132727684, 132731161, 132731163, 132733404, 132733414, 132736383, 132738690, 132744217, 132754874, 132757640; cytochrome P450 family 1 subfamily B1: 132723153, 132751856, 132757626.
- Benzo[a]pyrene-7,8-dihydrodiol => 7,8-Dihydro-7-hydroxy-8-S-glutathionyl-benzo[a]pyrene. Benzo[a]pyrene-7,8-dihydrodiol + Glutathione <=> 7,8-Dihydro-7-hydroxy-8-S-glutathionyl-benzo[a]pyrene + H2O (R07084, EC 2.5.1.18). Catalysed by glutathione S-transferase: 132713089, 132713612, 132713613, 132723386, 132726475, 132726477, 132727262, 132727263, 132727264, 132727267, 132729856, 132732263, 132734618, 132734623, 132734624, 132734636, 132734837, 132736910, 132738935, 132743480, 132745077, 132747129, 132747544, 132747546, 132749096, 132751562, 132753979, 132755093, 132755938, 132755940, 132755941, 132755942, 132756838, 132757180, 132757793, 132758687, 132759988, 132759990; prostaglandin-H2 D-isomerase / glutathione transferase: 132723000, 132724275, 132756837; glutathione S-transferase kappa 1: 132721786; glutathione S-transferase P: 132720216, 132720217, 132739157, 132760502.
- Benzo[a]pyrene-7,8-dihydrodiol => Benzo[a]pyrene-7,8-dihydrodiol-9,10-oxide. Benzo[a]pyrene-7,8-dihydrodiol + NADPH + Oxygen + H+ <=> Benzo[a]pyrene-7,8-dihydrodiol-9,10-oxide + NADP+ + H2O (R07085, EC 1.14.14.1). Catalysed by cytochrome P450 family 1 subfamily A1: 132713371, 132719301, 132727684, 132731161, 132731163, 132733404, 132733414, 132736383, 132738690, 132744217, 132754874, 132757640; cytochrome P450 family 1 subfamily B1: 132723153, 132751856, 132757626.
- 9-Hydroxybenzo[a]pyrene => 9-Hydroxybenzo[a]pyrene-4,5-oxide. 9-Hydroxybenzo[a]pyrene + NADPH + Oxygen + H+ <=> 9-Hydroxybenzo[a]pyrene-4,5-oxide + NADP+ + H2O (R07087, EC 1.14.14.1). Catalysed by cytochrome P450 family 1 subfamily A1: 132713371, 132719301, 132727684, 132731161, 132731163, 132733404, 132733414, 132736383, 132738690, 132744217, 132754874, 132757640; cytochrome P450 family 1 subfamily B1: 132723153, 132751856, 132757626.
- Benzo[a]pyrene-4,5-oxide => 4,5-Dihydro-4-hydroxy-5-S-glutathionyl-benzo[a]pyrene. Benzo[a]pyrene-4,5-oxide + Glutathione <=> 4,5-Dihydro-4-hydroxy-5-S-glutathionyl-benzo[a]pyrene (R07083, EC 2.5.1.18). Catalysed by glutathione S-transferase: 132713089, 132713612, 132713613, 132723386, 132726475, 132726477, 132727262, 132727263, 132727264, 132727267, 132729856, 132732263, 132734618, 132734623, 132734624, 132734636, 132734837, 132736910, 132738935, 132743480, 132745077, 132747129, 132747544, 132747546, 132749096, 132751562, 132753979, 132755093, 132755938, 132755940, 132755941, 132755942, 132756838, 132757180, 132757793, 132758687, 132759988, 132759990; prostaglandin-H2 D-isomerase / glutathione transferase: 132723000, 132724275, 132756837; glutathione S-transferase kappa 1: 132721786; glutathione S-transferase P: 132720216, 132720217, 132739157, 132760502.
- Benzo[a]pyrene => Benzo[a]pyrene-4,5-oxide + Benzo[a]pyrene-9,10-oxide + Benzo[a]pyrene-7,8-oxide. Benzo[a]pyrene + NADPH + Oxygen + H+ <=> Benzo[a]pyrene-7,8-oxide + NADP+ + H2O (R07080, EC 1.14.14.1). Catalysed by cytochrome P450 family 1 subfamily A1: 132713371, 132719301, 132727684, 132731161, 132731163, 132733404, 132733414, 132736383, 132738690, 132744217, 132754874, 132757640; cytochrome P450 family 1 subfamily B1: 132723153, 132751856, 132757626.
- Benzo[a]pyrene => Benzo[a]pyrene-4,5-oxide + Benzo[a]pyrene-9,10-oxide + Benzo[a]pyrene-7,8-oxide. Benzo[a]pyrene + NADPH + Oxygen + H+ <=> Benzo[a]pyrene-4,5-oxide + NADP+ + H2O (R07081, EC 1.14.14.1). Catalysed by cytochrome P450 family 1 subfamily A1: 132713371, 132719301, 132727684, 132731161, 132731163, 132733404, 132733414, 132736383, 132738690, 132744217, 132754874, 132757640; cytochrome P450 family 1 subfamily B1: 132723153, 132751856, 132757626.
- 2,2-Dichloroacetaldehyde => S-(2,2-Dichloro-1-hydroxy)ethyl glutathione. 2,2-Dichloroacetaldehyde + Glutathione <=> S-(2,2-Dichloro-1-hydroxy)ethyl glutathione (R07091, EC 2.5.1.18). Catalysed by glutathione S-transferase: 132713089, 132713612, 132713613, 132723386, 132726475, 132726477, 132727262, 132727263, 132727264, 132727267, 132729856, 132732263, 132734618, 132734623, 132734624, 132734636, 132734837, 132736910, 132738935, 132743480, 132745077, 132747129, 132747544, 132747546, 132749096, 132751562, 132753979, 132755093, 132755938, 132755940, 132755941, 132755942, 132756838, 132757180, 132757793, 132758687, 132759988, 132759990; prostaglandin-H2 D-isomerase / glutathione transferase: 132723000, 132724275, 132756837; glutathione S-transferase kappa 1: 132721786; glutathione S-transferase P: 132720216, 132720217, 132739157, 132760502.
- 1,1-Dichloroethylene epoxide => 2-(S-Glutathionyl)acetyl chloride. 1,1-Dichloroethylene epoxide + Glutathione <=> 2-(S-Glutathionyl)acetyl chloride + Hydrochloric acid (R07092, EC 2.5.1.18). Catalysed by glutathione S-transferase: 132713089, 132713612, 132713613, 132723386, 132726475, 132726477, 132727262, 132727263, 132727264, 132727267, 132729856, 132732263, 132734618, 132734623, 132734624, 132734636, 132734837, 132736910, 132738935, 132743480, 132745077, 132747129, 132747544, 132747546, 132749096, 132751562, 132753979, 132755093, 132755938, 132755940, 132755941, 132755942, 132756838, 132757180, 132757793, 132758687, 132759988, 132759990; prostaglandin-H2 D-isomerase / glutathione transferase: 132723000, 132724275, 132756837; glutathione S-transferase kappa 1: 132721786; glutathione S-transferase P: 132720216, 132720217, 132739157, 132760502.
- 2-(S-Glutathionyl)acetyl chloride => 2-(S-Glutathionyl)acetyl glutathione. 2-(S-Glutathionyl)acetyl chloride + Glutathione <=> 2-(S-Glutathionyl)acetyl glutathione + Hydrochloric acid (R07094, EC 2.5.1.18). Catalysed by glutathione S-transferase: 132713089, 132713612, 132713613, 132723386, 132726475, 132726477, 132727262, 132727263, 132727264, 132727267, 132729856, 132732263, 132734618, 132734623, 132734624, 132734636, 132734837, 132736910, 132738935, 132743480, 132745077, 132747129, 132747544, 132747546, 132749096, 132751562, 132753979, 132755093, 132755938, 132755940, 132755941, 132755942, 132756838, 132757180, 132757793, 132758687, 132759988, 132759990; prostaglandin-H2 D-isomerase / glutathione transferase: 132723000, 132724275, 132756837; glutathione S-transferase kappa 1: 132721786; glutathione S-transferase P: 132720216, 132720217, 132739157, 132760502.
- Chloroacetyl chloride => S-(2-Chloroacetyl)glutathione. Chloroacetyl chloride + Glutathione <=> S-(2-Chloroacetyl)glutathione + Hydrochloric acid (R07093, EC 2.5.1.18). Catalysed by glutathione S-transferase: 132713089, 132713612, 132713613, 132723386, 132726475, 132726477, 132727262, 132727263, 132727264, 132727267, 132729856, 132732263, 132734618, 132734623, 132734624, 132734636, 132734837, 132736910, 132738935, 132743480, 132745077, 132747129, 132747544, 132747546, 132749096, 132751562, 132753979, 132755093, 132755938, 132755940, 132755941, 132755942, 132756838, 132757180, 132757793, 132758687, 132759988, 132759990; prostaglandin-H2 D-isomerase / glutathione transferase: 132723000, 132724275, 132756837; glutathione S-transferase kappa 1: 132721786; glutathione S-transferase P: 132720216, 132720217, 132739157, 132760502.
- Trichloroethene => TCE epoxide. Trichloroethene + NADPH + Oxygen + H+ <=> TCE epoxide + NADP+ + H2O (R07098, EC 1.14.14.1). Catalysed by cytochrome P450 family 1 subfamily A1: 132713371, 132719301, 132727684, 132731161, 132731163, 132733404, 132733414, 132736383, 132738690, 132744217, 132754874, 132757640.
- Trichloroethene <=> Chloral. Trichloroethene + NADPH + Oxygen + H+ <=> Chloral + NADP+ + H2O (R07099, EC 1.14.14.1). Catalysed by cytochrome P450 family 1 subfamily A1: 132713371, 132719301, 132727684, 132731161, 132731163, 132733404, 132733414, 132736383, 132738690, 132744217, 132754874, 132757640.
- Chloral hydrate => Trichloroacetate. Chloral hydrate + NAD+ <=> Trichloroacetate + NADH + H+ (R07104, EC 1.2.1.5). Catalysed by aldehyde dehydrogenase (NAD(P)+): 132717047.
- Chloral hydrate => Trichloroethanol. Chloral hydrate + NADH + H+ <=> Trichloroethanol + NAD+ + H2O (R07105, EC 1.1.1.1). Catalysed by S-(hydroxymethyl)glutathione dehydrogenase / alcohol dehydrogenase: 132752045, 132752046, 132752048, 132752050.
- Trichloroethene => S-(1,2-Dichlorovinyl)glutathione. Trichloroethene + Glutathione <=> S-(1,2-Dichlorovinyl)glutathione + Hydrochloric acid (R07100, EC 2.5.1.18). Catalysed by glutathione S-transferase: 132713089, 132713612, 132713613, 132723386, 132726475, 132726477, 132727262, 132727263, 132727264, 132727267, 132729856, 132732263, 132734618, 132734623, 132734624, 132734636, 132734837, 132736910, 132738935, 132743480, 132745077, 132747129, 132747544, 132747546, 132749096, 132751562, 132753979, 132755093, 132755938, 132755940, 132755941, 132755942, 132756838, 132757180, 132757793, 132758687, 132759988, 132759990; prostaglandin-H2 D-isomerase / glutathione transferase: 132723000, 132724275, 132756837; glutathione S-transferase kappa 1: 132721786; glutathione S-transferase P: 132720216, 132720217, 132739157, 132760502.
- 2-Bromoacetaldehyde => S-(Formylmethyl)glutathione. 2-Bromoacetaldehyde + Glutathione <=> S-(Formylmethyl)glutathione + Hydrobromic acid (R07116, EC 2.5.1.18). Catalysed by glutathione S-transferase: 132713089, 132713612, 132713613, 132723386, 132726475, 132726477, 132727262, 132727263, 132727264, 132727267, 132729856, 132732263, 132734618, 132734623, 132734624, 132734636, 132734837, 132736910, 132738935, 132743480, 132745077, 132747129, 132747544, 132747546, 132749096, 132751562, 132753979, 132755093, 132755938, 132755940, 132755941, 132755942, 132756838, 132757180, 132757793, 132758687, 132759988, 132759990; prostaglandin-H2 D-isomerase / glutathione transferase: 132723000, 132724275, 132756837; glutathione S-transferase kappa 1: 132721786; glutathione S-transferase P: 132720216, 132720217, 132739157, 132760502.
- 1,2-Dibromoethane => Glutathione episulfonium ion. 1,2-Dibromoethane + Glutathione + H+ <=> Glutathione episulfonium ion + 2 Hydrobromic acid (R07113, EC 2.5.1.18). Catalysed by glutathione S-transferase: 132713089, 132713612, 132713613, 132723386, 132726475, 132726477, 132727262, 132727263, 132727264, 132727267, 132729856, 132732263, 132734618, 132734623, 132734624, 132734636, 132734837, 132736910, 132738935, 132743480, 132745077, 132747129, 132747544, 132747546, 132749096, 132751562, 132753979, 132755093, 132755938, 132755940, 132755941, 132755942, 132756838, 132757180, 132757793, 132758687, 132759988, 132759990; prostaglandin-H2 D-isomerase / glutathione transferase: 132723000, 132724275, 132756837; glutathione S-transferase kappa 1: 132721786; glutathione S-transferase P: 132720216, 132720217, 132739157, 132760502.
- Aflatoxin B1-exo-8,9-epoxide => Aflatoxin B1exo-8,9-epoxide-GSH. Aflatoxin B1-exo-8,9-epoxide + Glutathione <=> Aflatoxin B1exo-8,9-epoxide-GSH (R09409, EC 2.5.1.18). Catalysed by glutathione S-transferase: 132713089, 132713612, 132713613, 132723386, 132726475, 132726477, 132727262, 132727263, 132727264, 132727267, 132729856, 132732263, 132734618, 132734623, 132734624, 132734636, 132734837, 132736910, 132738935, 132743480, 132745077, 132747129, 132747544, 132747546, 132749096, 132751562, 132753979, 132755093, 132755938, 132755940, 132755941, 132755942, 132756838, 132757180, 132757793, 132758687, 132759988, 132759990; prostaglandin-H2 D-isomerase / glutathione transferase: 132723000, 132724275, 132756837; glutathione S-transferase kappa 1: 132721786; glutathione S-transferase P: 132720216, 132720217, 132739157, 132760502.
- 7,12-Dimethylbenz[a]anthracene => 1a,11b-Dihydro-4,9-dimethylbenz[a]anthra[3,4-b]oxirene. 7,12-Dimethylbenz[a]anthracene + Oxygen + NADPH + H+ <=> 1a,11b-Dihydro-4,9-dimethylbenz[a]anthra[3,4-b]oxirene + H2O + NADP+ (R09416, EC 1.14.14.1). Catalysed by cytochrome P450 family 1 subfamily B1: 132723153, 132751856, 132757626.
- trans-3,4-Dihydro-3,4-dihydroxy-7,12-dimethylbenz[a]anthracene => (1aalpha,2beta,3alpha,11calpha)-1a,2,3,11c-Tetrahydro-6,11-dimethylbenzo[6,7]phenanthro[3,4-b]oxirene-2,3-diol. trans-3,4-Dihydro-3,4-dihydroxy-7,12-dimethylbenz[a]anthracene + Oxygen + NADPH + H+ <=> (1aalpha,2beta,3alpha,11calpha)-1a,2,3,11c-Tetrahydro-6,11-dimethylbenzo[6,7]phenanthro[3,4-b]oxirene-2,3-diol + H2O + NADP+ (R09418, EC 1.14.14.1). Catalysed by cytochrome P450 family 1 subfamily A1: 132713371, 132719301, 132727684, 132731161, 132731163, 132733404, 132733414, 132736383, 132738690, 132744217, 132754874, 132757640; cytochrome P450 family 1 subfamily B1: 132723153, 132751856, 132757626.
- 4-(N-Nitrosomethylamino)-1-(3-pyridyl)-1-butanone => 4-(Methylnitrosamino)-1-(3-pyridyl)-1-butanol. 4-(N-Nitrosomethylamino)-1-(3-pyridyl)-1-butanone + NADPH + H+ <=> 4-(Methylnitrosamino)-1-(3-pyridyl)-1-butanol + NADP+ (R09420, EC 1.1.1.146, 1.1.1.184). Catalysed by carbonyl reductase 3: 132729218; corticosteroid 11-beta-dehydrogenase isozyme 1: 132748870.
- 4-(N-Nitrosomethylamino)-1-(3-pyridyl)-1-butanone => 4-Hydroxy-4-(methylnitrosoamino)-1-(3-pyridinyl)-1-butanone. 4-(N-Nitrosomethylamino)-1-(3-pyridyl)-1-butanone + Oxygen + NADPH + H+ <=> 4-Hydroxy-4-(methylnitrosoamino)-1-(3-pyridinyl)-1-butanone + H2O + NADP+ (R09423, EC 1.14.14.1). Catalysed by cytochrome P450 family 1 subfamily A1: 132713371, 132719301, 132727684, 132731161, 132731163, 132733404, 132733414, 132736383, 132738690, 132744217, 132754874, 132757640.
- 7,12-Dimethylbenz[a]anthracene => 7,12-Dimethylbenz[a]anthracene 5,6-oxide. 7,12-Dimethylbenz[a]anthracene + Oxygen + NADPH + H+ <=> 7,12-Dimethylbenz[a]anthracene 5,6-oxide + H2O + NADP+ (R09442, EC 1.14.14.1). Catalysed by cytochrome P450 family 1 subfamily A1: 132713371, 132719301, 132727684, 132731161, 132731163, 132733404, 132733414, 132736383, 132738690, 132744217, 132754874, 132757640; cytochrome P450 family 1 subfamily B1: 132723153, 132751856, 132757626.
